Organism: Anopheles gambiae. Proteins placed by automatic annotation (unreviewed entries).

Sub-pathway: pyridoxine 5'-phosphate from D-erythrose 4-phosphate
Step 3 of 5: phosphoserine transaminase (EC 2.6.1.52). Genes: 1275935 (Q5TRW7)
  4-(phosphooxy)-L-threonine + 2-oxoglutarate = (R)-3-hydroxy-2-oxo-4-phosphooxybutanoate + L-glutamate [RHEA:16573]
  O-phospho-L-serine + 2-oxoglutarate = 3-phosphooxypyruvate + L-glutamate [RHEA:14329]

Pathway: pyridoxine 5'-phosphate biosynthesis (cofactor biosynthesis) in Anopheles gambiae.
